# Ubiquinone and other terpenoid-quinone biosynthesis - Desulfitobacterium dehalogenans
KEGG pathway ddh00130
Organism: Desulfitobacterium dehalogenans (Prokaryotes > Bacteria > Clostridia > Desulfitobacterium)
Derived from the reference map by orthology, which does not show that the pathway is active here.
Class: Metabolism > Metabolism of cofactors and vitamins

Ubiquinone (UQ), also called coenzyme Q, and plastoquinone (PQ) are electron carriers in oxidative phosphorylation and photosynthesis, respectively. The quinoid nucleus of ubiquinone is derived from the shikimate pathway; 4-hydroxybenzoate is directly formed from chorismate in bacteria, while it can be formed from either chorismate or tyrosine in yeast. The following biosynthesis of terpenoid moiety involves reactions of prenylation, decarboxylation, and three hydroxylations alternating with three methylations. The order of these reactions are somewhat different between bacteria and yeast. Phylloquinone (vitamin K1), menaquinone (vitamin K2), and tocopherol (vitamin E) are fat-soluble vitamins. Phylloquinone is a compound present in all photosynthetic plants serving as a cofactor for photosystem I-mediated electron transport. Menaquinone is an obligatory component of the electron-transfer pathway in bacteria.

Menaquinone biosynthesis, chorismate (+ polyprenyl-PP) => menaquinol (module M00116, partly present):
(1) Chorismate <=> Isochorismate (R01717, EC 5.4.4.2). Catalysed by menaquinone-specific isochorismate synthase: Desde_1960.
(2) Isochorismate => 2-Succinyl-5-enolpyruvyl-6-hydroxy-3-cyclohexene-1-carboxylate. Isochorismate + 2-Oxoglutarate <=> 2-Succinyl-5-enolpyruvyl-6-hydroxy-3-cyclohexene-1-carboxylate + CO2 (R08165, EC 2.2.1.9). Catalysed by 2-succinyl-5-enolpyruvyl-6-hydroxy-3-cyclohexene-1-carboxylate synthase: Desde_1961.
(3) 2-Succinyl-5-enolpyruvyl-6-hydroxy-3-cyclohexene-1-carboxylate => (1R,6R)-6-Hydroxy-2-succinylcyclohexa-2,4-diene-1-carboxylate. 2-Succinyl-5-enolpyruvyl-6-hydroxy-3-cyclohexene-1-carboxylate <=> (1R,6R)-6-Hydroxy-2-succinylcyclohexa-2,4-diene-1-carboxylate + Pyruvate (R08166, EC 4.2.99.20). Catalysed by 2-succinyl-6-hydroxy-2,4-cyclohexadiene-1-carboxylate synthase: Desde_1531.
(4) (1R,6R)-6-Hydroxy-2-succinylcyclohexa-2,4-diene-1-carboxylate => 2-Succinylbenzoate. 2-Succinylbenzoate + H2O <=> (1R,6R)-6-Hydroxy-2-succinylcyclohexa-2,4-diene-1-carboxylate (R04031, EC 4.2.1.113). Catalysed by o-succinylbenzoate synthase: Desde_1964.
(5) 2-Succinylbenzoate => 2-Succinylbenzoyl-CoA. ATP + 2-Succinylbenzoate + CoA <=> AMP + Diphosphate + 2-Succinylbenzoyl-CoA (R04030, EC 6.2.1.26). Catalysed by o-succinylbenzoate---CoA ligase: Desde_1963.
(6) 2-Succinylbenzoyl-CoA <=> 1,4-Dihydroxy-2-naphthoyl-CoA. 2-Succinylbenzoyl-CoA <=> 1,4-Dihydroxy-2-naphthoyl-CoA + H2O (R07263, EC 4.1.3.36). Catalysed by naphthoate synthase: Desde_1962.
(7) 1,4-Dihydroxy-2-naphthoyl-CoA => 1,4-Dihydroxy-2-naphthoate. Reaction R07262. No gene is listed for this step.
(8) 1,4-Dihydroxy-2-naphthoate + all-trans-Polyprenyl diphosphate => Demethylmenaquinol. all-trans-Polyprenyl diphosphate + 1,4-Dihydroxy-2-naphthoate <=> Demethylmenaquinol + Diphosphate + CO2 (R10757, EC 2.5.1.74). Catalysed by 1,4-dihydroxy-2-naphthoate polyprenyltransferase: Desde_3397.
(9) Demethylmenaquinol => Menaquinol. Demethylmenaquinol + S-Adenosyl-L-methionine <=> Menaquinol + S-Adenosyl-L-homocysteine (R09736, EC 2.1.1.163). Catalysed by demethylmenaquinone methyltransferase / 2-methoxy-6-polyprenyl-1,4-benzoquinol methylase: Desde_2536.

Further reactions:
* 2-Methoxy-6-all-trans-polyprenyl-1,4-benzoquinol => 5-Methoxy-2-methyl-3-(all-trans-polyprenyl)benzene-1,4-diol. S-Adenosyl-L-methionine + 2-Methoxy-6-all-trans-polyprenyl-1,4-benzoquinol <=> S-Adenosyl-L-homocysteine + 5-Methoxy-2-methyl-3-(all-trans-polyprenyl)benzene-1,4-diol (R09737, EC 2.1.1.201). Catalysed by demethylmenaquinone methyltransferase / 2-methoxy-6-polyprenyl-1,4-benzoquinol methylase: Desde_2536.
* 2-Polyprenyl-6-methoxy-1,4-benzoquinone + S-Adenosyl-L-methionine <=> 2-Polyprenyl-3-methyl-6-methoxy-1,4-benzoquinone + S-Adenosyl-L-homocysteine (R08774). Catalysed by demethylmenaquinone methyltransferase / 2-methoxy-6-polyprenyl-1,4-benzoquinol methylase: Desde_2536.

Compounds on the reference map, across all species:
L-Tyrosine; 4-Hydroxybenzoate; p-Coumaroyl-CoA; Chorismate; Geranyl diphosphate; Geranylgeranyl diphosphate; Ubiquinol; Ubiquinone; trans-Cinnamate; Homogentisate; 4-Coumarate; Menaquinone; Isochorismate; 3-(4-Hydroxyphenyl)pyruvate; Phylloquinone; alpha-Tocopherol; gamma-Tocopherol; 2-Succinylbenzoate; 4-Hydroxybenzoyl-CoA; 2-Succinylbenzoyl-CoA; Phylloquinol; 1,4-Dihydroxy-2-naphthoate; (R)-3-(4-Hydroxyphenyl)lactate; 4-(beta-D-Glucosyloxy)benzoate; all-trans-Nonaprenyl diphosphate; Phytyl diphosphate; 2-Polyprenylphenol; (1R,6R)-6-Hydroxy-2-succinylcyclohexa-2,4-diene-1-carboxylate; Menaquinol; all-trans-Polyprenyl diphosphate; 4-Hydroxy-3-polyprenylbenzoate; Vitamin K1 epoxide; Spirodilactone; Geranylhydroquinone; 2-Phytyl-1,4-naphthoquinone; delta-Tocopherol; beta-Tocopherol; alpha-Tocotrienol; beta-Tocotrienol; gamma-Tocotrienol; delta-Tocotrienol; 1,4-Dihydroxy-2-naphthoyl-CoA; 2-Methyl-6-phytylquinol; 2,3-Dimethyl-5-phytylquinol; 2-Succinyl-5-enolpyruvyl-6-hydroxy-3-cyclohexene-1-carboxylate; Plastoquinol-9; Futalosine; Dehypoxanthine futalosine; Cyclic dehypoxanthine futalosine; 1,4-Dihydroxy-6-naphthoate; Shikonin; 2-Polyprenyl-6-hydroxyphenol; 2-Polyprenyl-6-methoxyphenol; 3,4-Dihydroxy-5-polyprenylbenzoate; 3-Methoxy-4-hydroxy-5-polyprenylbenzoate; 2-Polyprenyl-3-methyl-6-methoxy-1,4-benzoquinone; 2-Polyprenyl-3-methyl-5-hydroxy-6-methoxy-1,4-benzoquinone; 2-Methyl-6-solanyl-1,4-benzoquinol; Geranyl-hydroxybenzoate; 3''-Hydroxy-geranylhydroquinone; Deoxyshikonin; Dihydroechinofuran; Dihydroshikonofuran; Demethylmenaquinol; 2-Methoxy-6-all-trans-polyprenyl-1,4-benzoquinol; 5-Methoxy-2-methyl-3-(all-trans-polyprenyl)benzene-1,4-diol; 2,3-Epoxymenaquinone; 6-Geranylgeranyl-2-methylbenzene-1,4-diol; 6-Geranylgeranyl-2,3-dimethylbenzene-1,4-diol; 3-[(1-Carboxyvinyl)oxy]benzoate; 6-Amino-6-deoxyfutalosine; Demethylphylloquinol; 3-Demethylubiquinol; 2-Carboxy-1,4-naphthoquinone

Related pathways:
* Oxidative phosphorylation; Phenylalanine, tyrosine and tryptophan biosynthesis; Terpenoid backbone biosynthesis
